Protein homeostasis > proteolysis > metallopeptidase activities > aminopeptidase activities > M20-class IAA-amino acid hydrolase
Oryza sativa ssp. japonica, MapMan bin assignment (PLAZA 5.0)

Identifier: 19.4.5.6.6
Parent bin: Protein homeostasis > proteolysis > metallopeptidase activities > aminopeptidase activities

Genes assigned to this bin (7):
- LOC4324686 (IAA-amino acid hydrolase ILR1-like 1)
- LOC4327677 (IAA-amino acid hydrolase ILR1-like 2)
- LOC4334707 (IAA-amino acid hydrolase ILR1-like 3)
- LOC4336428 (IAA-amino acid hydrolase ILR1-like 5)
- LOC4341907 (IAA-amino acid hydrolase ILR1-like 6)
- LOC4342838 (IAA-amino acid hydrolase ILR1-like 7)
- LOC4342839 (IAA-amino acid hydrolase ILR1-like 8)
